PPAR signaling pathway - Gavialis gangeticus (Gharial)
KEGG pathway ggn03320
Organism: Gavialis gangeticus (Gharial) (Eukaryotes > Animals > Reptiles > Crocodylia)
Projected from a reference pathway through KEGG orthologs, so not all of it need apply to this organism.
Class: Organismal Systems > Endocrine system

Peroxisome proliferator-activated receptors (PPARs) are nuclear hormone receptors that are activated by fatty acids and their derivatives. PPAR has three subtypes (PPARalpha, beta/delta, and gamma) showing different expression patterns in vertebrates. Each of them is encoded in a separate gene and binds fatty acids and eicosanoids. PPARalpha plays a role in the clearance of circulating or cellular lipids via the regulation of gene expression involved in lipid metabolism in liver and skeletal muscle. PPARbeta/delta is involved in lipid oxidation and cell proliferation. PPARgamma promotes adipocyte differentiation to enhance blood glucose uptake.

[Interactions and regulation (reference wiring, genes placed by orthology)]
- Leukotriene B4/8(S)-HETE activates PPARA by phosphorylation.
- 9-cis-Retinoic acid activates RXRA/RXRG by phosphorylation.
- The complex of PPARA + RXRA/RXRG induces expression of HMGCS2/HMGCS1, APOA1, 109294142 [APOC3], APOA5, PLTP, ME1/ME3, SCD/SCD5, FADS2, 109298757 [CYP7A1], 109291179 [CYP8B1], NR1H3, DBI/109293410 [DBI], FABP1, SLC27A4/SLC27A1, LPL, ACSL5 group (ACSL5, ACSL3, ACSL6, ACSL4, ACSL1, ACSBG1, ACSBG2), EHHADH, ACAA1, SCP2, ACOX1 group (ACOX1, ACOX3, ACOX2, 109303775 [ACOX1_3]), CPT1A and CPT2/109297225 [CPT2].
- The complex of PPARD + RXRA/RXRG induces expression of CPT1A, ACADL, LPL, ACOX1 group, ILK, PDPK1 and UBB.
- 9(S)-HODE/13(S)-HODE activates PPARG by phosphorylation.
- The complex of PPARG + RXRA/RXRG induces expression of SCD/SCD5, NR1H3, 109301588 [CYP27A1], SLC27A4/SLC27A1, CD36, LPL, ACSL5 group, CPT1A, PLIN1/PLIN2, 109304988 [FABP4], 109287857 [ADIPOQ], SORBS1, 109303295 [MMP1]/109303296 [MMP1]/109303297 [MMP1], PCK1, 109297983 [AQP7] and GK.

[Genes]
- CD36 (109292179): platelet glycoprotein 4 [K06259]
- SLC27A4 (109292913): long-chain fatty acid transport protein 4 [K08745; EC 6.2.1.-]
- SLC27A1 (109295039): long-chain fatty acid transport protein 1 isoform X1 [K08745; EC 6.2.1.-]
- SLC27A2 (109288313): very long-chain acyl-CoA synthetase [K08746; EC 6.2.1.-, 6.2.1.3]
- 109297493: long-chain fatty acid transport protein 6-like isoform X1 [K08749]
- SLC27A6 (109297494): long-chain fatty acid transport protein 6 isoform X1 [K08749]
- FABP1 (109304151): fatty acid-binding protein, liver [K08750]
- FABP2 (109300974): fatty acid-binding protein, intestinal [K08751]
- 109304988: fatty acid-binding protein, adipocyte-like [K08753]
- 109304986: myelin P2 protein-like [K08754]
- FABP6 (109290084): gastrotropin [K08755]
- FABP7 (109299546): fatty acid-binding protein, brain [K08756]
- PPARA (109296524): peroxisome proliferator-activated receptor alpha [K07294]
- RXRA (109293020): retinoic acid receptor RXR-alpha isoform X1 [K08524]
- RXRG (109287008): retinoic acid receptor RXR-gamma isoform X1 [K08526]
- PPARD (109295344): LOW QUALITY PROTEIN: peroxisome proliferator-activated receptor delta [K04504]
- PPARG (109289149): peroxisome proliferator-activated receptor gamma [K08530]
- HMGCS2 (109287047): hydroxymethylglutaryl-CoA synthase, mitochondrial [K01641; EC 2.3.3.10]
- HMGCS1 (109297851): hydroxymethylglutaryl-CoA synthase, cytoplasmic isoform X1 [K01641; EC 2.3.3.10]
- APOA1 (109294134): apolipoprotein A-I [K08757]
- 109294142: apolipoprotein C-III-like [K08759]
- APOA5 (109294145): apolipoprotein A-V isoform X1 [K09025]
- PLTP (109292475): phospholipid transfer protein [K08761]
- ME1 (109299908): NADP-dependent malic enzyme isoform X1 [K00029; EC 1.1.1.40]
- ME3 (109302830): NADP-dependent malic enzyme, mitochondrial [K00029; EC 1.1.1.40]
- FADS2 (109295789): fatty acid desaturase 2 [K10226; EC 1.14.19.3]
- SCD (109287430): acyl-CoA desaturase [K00507; EC 1.14.19.1]
- SCD5 (109303996): stearoyl-CoA desaturase 5 [K00507; EC 1.14.19.1]
- 109298757: cholesterol 7-alpha-monooxygenase [K00489; EC 1.14.14.23]
- 109291179: 7-alpha-hydroxycholest-4-en-3-one 12-alpha-hydroxylase [K07431; EC 1.14.14.139]
- NR1H3 (109298893): oxysterols receptor LXR-alpha [K08536]
- 109301588: sterol 26-hydroxylase, mitochondrial [K00488; EC 1.14.15.15]
- 109293410: acyl-CoA-binding protein-like [K08762]
- DBI (109301386): acyl-CoA-binding protein [K08762]
- LPL (109297392): lipoprotein lipase isoform X1 [K01059; EC 3.1.1.34]
- ACSL5 (109287617): long-chain-fatty-acid--CoA ligase 5 [K01897; EC 6.2.1.3]
- ACSL3 (109288199): long-chain-fatty-acid--CoA ligase 3 [K01897; EC 6.2.1.3]
- ACSL6 (109289971): long-chain-fatty-acid--CoA ligase 6 isoform X1 [K01897; EC 6.2.1.3]
- ACSL4 (109300739): long-chain-fatty-acid--CoA ligase 4 [K01897; EC 6.2.1.3]
- ACSL1 (109301037): long-chain-fatty-acid--CoA ligase 1 isoform X1 [K01897; EC 6.2.1.3]
- ACSBG1 (109288704): long-chain-fatty-acid--CoA ligase ACSBG1 [K15013; EC 6.2.1.3]
- ACSBG2 (109294848): long-chain-fatty-acid--CoA ligase ACSBG2 isoform X1 [K15013; EC 6.2.1.3]
- EHHADH (109287805): peroxisomal bifunctional enzyme [K07514; EC 4.2.1.17, 1.1.1.35, 5.3.3.8]
- ACAA1 (109291199): 3-ketoacyl-CoA thiolase, peroxisomal [K07513; EC 2.3.1.16]
- SCP2 (109286645): non-specific lipid-transfer protein [K08764; EC 2.3.1.176]
- ACOX1 (109287896): peroxisomal acyl-coenzyme [K00232; EC 1.3.3.6]
- 109303775: peroxisomal acyl-coenzyme [K00232; EC 1.3.3.6]
- ACOX3 (109303776): peroxisomal acyl-coenzyme [K00232; EC 1.3.3.6]
- ACOX2 (109289012): peroxisomal acyl-coenzyme [K10214; EC 1.17.99.3]
- CPT1A (109299242): carnitine O-palmitoyltransferase 1, liver isoform isoform X1 [K08765; EC 2.3.1.21]
- CPT2 (109286641): carnitine O-palmitoyltransferase 2, mitochondrial isoform X1 [K08766; EC 2.3.1.21]
- 109297225: carnitine O-palmitoyltransferase 2, mitochondrial-like isoform X1 [K08766; EC 2.3.1.21]
- ACADL (109301990): long-chain specific acyl-CoA dehydrogenase, mitochondrial isoform X1 [K00255; EC 1.3.8.8]
- SORBS1 (109287399): sorbin and SH3 domain-containing protein 1 isoform X1 [K06086]
- PLIN1 (109288522): perilipin-1 isoform X1 [K08768]
- PLIN2 (109297621): perilipin-2 isoform X1 [K17284]
- 109287857: adiponectin-like [K07296]
- 109303295: neutrophil collagenase-like [K01388; EC 3.4.24.7]
- 109303296: interstitial collagenase-like [K01388; EC 3.4.24.7]
- 109303297: interstitial collagenase-like [K01388; EC 3.4.24.7]
- ILK (109303308): integrin-linked protein kinase [K06272; EC 2.7.11.1]
- PDPK1 (109294444): 3-phosphoinositide-dependent protein kinase 1 isoform X1 [K06276; EC 2.7.11.1]
- UBB (109293338): polyubiquitin-B isoform X1 [K08770]
- PCK1 (109292647): phosphoenolpyruvate carboxykinase, cytosolic [GTP] [K01596; EC 4.1.1.32]
- GK (109302601): glycerol kinase isoform X1 [K00864; EC 2.7.1.30]
- 109297983: aquaporin-7-like [K08771]

[Compounds on the reference map, across all species]
Leukotriene B4; 13(S)-HODE; 9(S)-HODE; 8(S)-HETE; 9-cis-Retinoic acid

[Related pathways]
- Fatty acid degradation; Primary bile acid biosynthesis; Glycerophospholipid metabolism; Adipocytokine signaling pathway
